D-alanine biosynthesis in Methyloceanibacter caenitepidi

Class: Amino-acid biosynthesis. Proteins placed by automatic annotation (unreviewed entries).

Sub-pathway: D-alanine from L-alanine
Step 1 of 1: alanine racemase (EC 5.1.1.1). Genes: GL4_2173 (A0A0A8K494)
  L-alanine = D-alanine [RHEA:20249]
